L-isoleucine biosynthesis in gamma proteobacterium HTCC2207

Class: Amino-acid biosynthesis. Proteins placed by automatic annotation (unreviewed entries).

Sub-pathway: 2-oxobutanoate from L-threonine
Step 1 of 1: threonine ammonia-lyase (EC 4.3.1.19). Genes: ilvA (GB2207_07906, Q1YVJ2)
  L-threonine = 2-oxobutanoate + NH4(+) [RHEA:22108]

Sub-pathway: L-isoleucine from 2-oxobutanoate
Step 1 of 4: acetolactate synthase (EC 2.2.1.6). Genes: GB2207_05217 (Q1YRP3), GB2207_05212 (Q1YRP4)
  2 pyruvate + H(+) = (2S)-2-acetolactate + CO2 [RHEA:25249]
Step 2 of 4: ketol-acid reductoisomerase (NADP(+)) (EC 1.1.1.86); ketol-acid reductoisomerase [NAD(P)(+)] (EC 1.1.1.383). Genes: GB2207_06723 (Q1YQN6)
  (2R)-2,3-dihydroxy-3-methylbutanoate + NADP(+) = (2S)-2-acetolactate + NADPH + H(+) [RHEA:22068]
Step 3 of 4: dihydroxy-acid dehydratase (EC 4.2.1.9). Genes: ilvD (GB2207_09336, Q1YUQ6)
  (2R)-2,3-dihydroxy-3-methylbutanoate = 3-methyl-2-oxobutanoate + H2O [RHEA:24809]
  (2R,3R)-2,3-dihydroxy-3-methylpentanoate = (S)-3-methyl-2-oxopentanoate + H2O [RHEA:27694]
Step 4 of 4: branched-chain-amino-acid transaminase (EC 2.6.1.42). Genes: ilvE (GB2207_09361, Q1YUQ1)
  L-leucine + 2-oxoglutarate = 4-methyl-2-oxopentanoate + L-glutamate [RHEA:18321]
  L-valine + 2-oxoglutarate = 3-methyl-2-oxobutanoate + L-glutamate [RHEA:24813]
  L-isoleucine + 2-oxoglutarate = (S)-3-methyl-2-oxopentanoate + L-glutamate [RHEA:24801]
